Organism: Acidovorax soli. Proteins placed by automatic annotation (unreviewed entries).

Sub-pathway: CO(2) and NH(3) from urea (urease route)
Step 1 of 1: urease (EC 3.5.1.5). Genes: ureC (SAMN05421875_10280, A0A1H3W594), ureA (SAMN05421875_10277, A0A1H3W5T0), ureB (SAMN05421875_10279, A0A1H3W7C1), ureA (HNP48_002224, A0A7X0PCT3), ureB (HNP48_002226, A0A7X0U979), ureC (HNP48_002227, A0A7X0U9H4)
  urea + 2 H2O + H(+) = hydrogencarbonate + 2 NH4(+) [RHEA:20557]

Pathway: urea degradation (nitrogen metabolism) in Acidovorax soli.
